# Vesicle trafficking > post-Golgi trafficking > clathrin coated vesicle (CCV) machinery > CCV accessory factor activities > clathrin uncoating protein (AUL)

Organism: Oryza sativa Kitaake
Source: MapMan bin assignment (PLAZA 5.0)

Genes assigned to this bin (6):
- OsKitaake01g165300
- OsKitaake12g169900
- OsKitaake03g075400
- OsKitaake01g253900
- OsKitaake05g276400
- OsKitaake11g222700

Identifier: 22.3.1.8.4
Parent bin: Vesicle trafficking > post-Golgi trafficking > clathrin coated vesicle (CCV) machinery > CCV accessory factor activities
